Starch and sucrose metabolism - Mycolicibacterium chitae
KEGG pathway mcht00500
Organism: Mycolicibacterium chitae (Prokaryotes > Bacteria > Actinomycetota > Mycolicibacterium)
The steps and any description are KEGG's general ones. This genome's genes are matched to them by orthology.
Class: Metabolism > Carbohydrate metabolism

[Glycogen biosynthesis, glucose-1P => glycogen/starch (module M00854, complete in this genome)]
1. D-Glucose 1-phosphate => UDP-glucose. UTP + D-Glucose 1-phosphate <=> Diphosphate + UDP-glucose (R00289, EC 2.7.7.9). Catalysed by UTP--glucose-1-phosphate uridylyltransferase: galU (MCHIJ_23760).
2. UDP-glucose => Amylose. UDP-glucose + Amylose <=> UDP + Amylose (R00292, EC 2.4.1.11). Catalysed by glycogen synthase: MCHIJ_46340.
3. From the substrate of step 1: D-Glucose 1-phosphate => ADP-glucose. ATP + D-Glucose 1-phosphate <=> Diphosphate + ADP-glucose (R00948, EC 2.7.7.27). Catalysed by glucose-1-phosphate adenylyltransferase: MCHIJ_26700.
4. ADP-glucose => Amylose. Reaction R02421. No gene is listed for this step.
5. Amylose <=> Starch (R02110, EC 2.4.1.18). Catalysed by 1,4-alpha-glucan branching enzyme: glgB (MCHIJ_28240); 1,4-alpha-glucan branching enzyme: MCHIJ_46330.

[Trehalose biosynthesis, D-glucose-1P => trehalose (module M00565, partly present)]
1. D-Glucose 1-phosphate => ADP-glucose. Reaction R00948 (MCHIJ_26700), as in step 3 of module M00854.
2. ADP-glucose => Amylose. Reaction R02421. No gene is listed for this step.
3. Amylose => Starch. Reaction R02110 (glgB, MCHIJ_46330), as in step 5 of module M00854.
4. Starch => Maltodextrin. Starch + n H2O <=> (n+1) Maltodextrin (R11261, EC 3.2.1.68). Catalysed by isoamylase: glgX_2 (MCHIJ_40690), glgX_1 (MCHIJ_08630).
5. Maltodextrin <=> 1-alpha-D-[(1->4)-alpha-D-Glucosyl](n-1)-alpha-D-glucopyranoside (R01824, EC 5.4.99.15). Catalysed by (1->4)-alpha-D-glucan 1-alpha-D-glucosylmutase: treY (MCHIJ_40700).
6. 1-alpha-D-[(1->4)-alpha-D-Glucosyl](n-1)-alpha-D-glucopyranoside => alpha,alpha-Trehalose. 1-alpha-D-[(1->4)-alpha-D-Glucosyl](n-1)-alpha-D-glucopyranoside + H2O <=> alpha,alpha-Trehalose + Maltodextrin (R11256, EC 3.2.1.141). Catalysed by maltooligosyltrehalose trehalohydrolase: treZ (MCHIJ_40710).

[Glycogen degradation, glycogen => glucose-6P (module M00855, partly present)]
1. Starch => D-Glucose 1-phosphate. Starch + Orthophosphate <=> Amylose + D-Glucose 1-phosphate (R02111, EC 2.4.1.1). Catalysed by glycogen phosphorylase: glgP (MCHIJ_28260); 4-alpha-glucanotransferase: malQ (MCHIJ_37340).
2. D-Glucose 1-phosphate <=> D-Glucose 6-phosphate (R08639, EC 5.4.2.2). Catalysed by phosphoglucomutase: pgm (MCHIJ_47780).

[Further reactions]
D-Glucose => D-Glucose 6-phosphate. ATP + D-Glucose <=> ADP + D-Glucose 6-phosphate (R00299, EC 2.7.1.2). Catalysed by glucokinase: MCHIJ_01500.
alpha,alpha-Trehalose => D-Glucose. alpha,alpha-Trehalose + H2O <=> 2 D-Glucose (R00010, EC 3.2.1.28). Catalysed by alpha,alpha-trehalase: MCHIJ_31430.
D-Glucose 6-phosphate <=> D-Fructose 6-phosphate (R00771, EC 5.3.1.9). Catalysed by glucose-6-phosphate isomerase: pgi_1 (MCHIJ_23340), pgi_2 (MCHIJ_36420).
UDP-glucose + D-Glucose 6-phosphate => alpha,alpha'-Trehalose 6-phosphate. UDP-glucose + alpha-D-Glucose 6-phosphate <=> UDP + alpha,alpha'-Trehalose 6-phosphate (R02737, EC 2.4.1.15). Catalysed by trehalose 6-phosphate synthase: otsA (MCHIJ_20350).
alpha,alpha'-Trehalose 6-phosphate => alpha,alpha-Trehalose. alpha,alpha'-Trehalose 6-phosphate + H2O <=> alpha,alpha-Trehalose + Orthophosphate (R02778, EC 3.1.3.12). Catalysed by trehalose 6-phosphate phosphatase: otsB (MCHIJ_19240).
D-Glucose 1-phosphate + ADP-glucose => alpha-Maltose 1-phosphate. ADP-glucose + D-Glucose 1-phosphate <=> ADP + alpha-Maltose 1-phosphate (R11530, EC 2.4.1.342). Catalysed by alpha-maltose-1-phosphate synthase: MCHIJ_26690.
alpha-Maltose 1-phosphate => Amylose. alpha-Maltose 1-phosphate + Amylose(n) <=> Orthophosphate + Amylose(n+2) (R09994, EC 2.4.99.16). Catalysed by starch synthase (maltosyl-transferring): glgE (MCHIJ_28250).
Cellulose => Cellodextrin. Cellulose + H2O <=> Cellulose + Cellodextrin (R11307, EC 3.2.1.4). Catalysed by endoglucanase: MCHIJ_13210.
Cellodextrin <=> Cellobiose (R11308, EC 3.2.1.4). Catalysed by endoglucanase: MCHIJ_13210.
Starch <=> Dextrin + Maltose (R02112, EC 3.2.1.133). Catalysed by cyclomaltodextrinase / maltogenic alpha-amylase / neopullulanase: MCHIJ_37970.
Maltose => D-Glucose. Maltose + H2O <=> 2 D-Glucose (R00028, EC 3.2.1.20). Catalysed by alpha-glucosidase: MCHIJ_27660, MCHIJ_27670.
Maltose => D-Glucose + Amylose. Amylose + n D-Glucose <=> n Maltose (R05196, EC 2.4.1.25). Catalysed by 4-alpha-glucanotransferase: malQ.
Maltose => alpha-Maltose 1-phosphate. ATP + Maltose <=> ADP + alpha-Maltose 1-phosphate (R09945, EC 2.7.1.175). Catalysed by maltokinase: mak (MCHIJ_09580).
Cyclomaltodextrin => Maltodextrin. Cyclomaltodextrin + H2O <=> Maltodextrin (R03122, EC 3.2.1.54). Catalysed by cyclomaltodextrinase / maltogenic alpha-amylase / neopullulanase: MCHIJ_37970.
Maltodextrin => Maltose. Maltodextrin + H2O <=> Maltose (R11262, EC 3.2.1.133). Catalysed by cyclomaltodextrinase / maltogenic alpha-amylase / neopullulanase: MCHIJ_37970.
Sucrose => D-Glucose + D-Fructose. Sucrose + H2O <=> D-Fructose + D-Glucose (R00801, EC 3.2.1.20). Catalysed by alpha-glucosidase: MCHIJ_27660, MCHIJ_27670.

[Modules complete in this genome]
Glycogen biosynthesis, glucose-1P => glycogen/starch (M00854)
